# RNA processing > pre-RNA splicing > intron-lariat-RNA degrading > intron-lariat-RNA degrading enzyme (DBR1)

Organism: Physcomitrium patens
Source: MapMan bin assignment (MapMan store resource 542)

Genes assigned to this bin (1):
- pp3c24_19510v3.1

Identifier: 16.1.6.1
Parent bin: RNA processing > pre-RNA splicing > intron-lariat-RNA degrading
